Glycine, serine and threonine metabolism in Methylomonas methanica MC09
Subsystem of EMBL GEMs Methylomonas methanica MC09, a genome-scale metabolic model of Methylomonas methanica MC09. It holds 3 reactions and 2 genes.
The model file names no subsystems; reactions are grouped by the subsystem or pathway that their identifiers have in BiGG, VMH, KEGG or MetaCyc, so a group may be only a fragment of its pathway.

- Glycine + H+ + Lipoylprotein => CO2 + S Aminomethyldihydrolipoylprotein in the cytosol. Glycine-cleavage complex (EC 1.4.4.2), encoded by WP_013818828.1.
- NAD+ + Dihydrolipoyl carrier protein LarG => H+ + NADH + Lipoyl carrier protein LarG in the cytosol. Dihydrolipoamide dehydrogenase, no gene assigned.
- L-Serine => H+ + Pyruvate + Ammonia in the cytosol. SER AL (EC 4.3.1.19), encoded by WP_013817834.1.

Genes: WP_013818828.1, WP_013817834.1